Proteasomal Pup-dependent pathway in Arthrobacter glacialis

Class: Protein degradation. Proteins placed by automatic annotation (unreviewed entries).

Other members. Genes: pup (CVS27_10485, A0A2S3ZVX1), prcB (CVS27_10480, A0A2S3ZW71), pafA (CVS27_10470, A0A2S3ZWS3)
